A KEGG organism pathway
Organism: Rhodobacter xanthinilyticus (Prokaryotes > Bacteria > Alphaproteobacteria > Rhodobacter)
Genes are placed on KEGG's reference pathway by orthology. The organism may not use every step.

Genes
  LPB142_01050: DNA mismatch repair protein MutS [K03555]
  LPB142_01975: DNA mismatch repair protein MutL [K03572]
  LPB142_11200: DNA helicase II [K03657; EC 5.6.2.4]
  LPB142_11250: exodeoxyribonuclease VII large subunit [K03601; EC 3.1.11.6]
  LPB142_14390: exodeoxyribonuclease VII small subunit [K03602; EC 3.1.11.6]
  LPB142_04120: single-stranded-DNA-specific exonuclease RecJ [K07462; EC 3.1.-.-]
  LPB142_09485: single-stranded DNA-binding protein [K03111]
  LPB142_17550: single-stranded DNA-binding protein [K03111]
  LPB142_17845: single-stranded DNA-binding protein [K03111]
  LPB142_18025: single-stranded DNA-binding protein [K03111]
  LPB142_04445: DNA polymerase III subunit alpha [K02337; EC 2.7.7.7]
  LPB142_00010: DNA polymerase III subunit beta [K02338; EC 2.7.7.7]
  LPB142_14810: DNA polymerase III subunit gamma/tau [K02343; EC 2.7.7.7]
  LPB142_01920: DNA polymerase III subunit delta [K02340; EC 2.7.7.7]
  LPB142_12775: DNA polymerase III subunit delta' [K02341; EC 2.7.7.7]
  LPB142_01135: DNA polymerase III subunit epsilon [K02342; EC 2.7.7.7]
  LPB142_11670: DNA polymerase III subunit epsilon [K02342; EC 2.7.7.7]
  LPB142_10185: DNA polymerase III subunit chi [K02339; EC 2.7.7.7]
  LPB142_10065: DNA ligase (NAD(+)) LigA [K01972; EC 6.5.1.2]

The pathway described above: Mismatch repair - Rhodobacter xanthinilyticus
KEGG pathway rhp03430
Class: Genetic Information Processing > Replication and repair

DNA mismatch repair (MMR) is a highly conserved biological pathway that plays a key role in maintaining genomic stability. MMR corrects DNA mismatches generated during DNA replication, thereby preventing mutations from becoming permanent in dividing cells. MMR also suppresses homologous recombination and was recently shown to play a role in DNA damage signaling. Defects in MMR are associated with genome-wide instability, predisposition to certain types of cancer including HNPCC, resistance to certain chemotherapeutic agents, and abnormalities in meiosis and sterility in mammalian systems. The Escherichia coli MMR pathway has been extensively studied and is well characterized. In E. coli, the mismatch-activated MutS-MutL-ATP complex licenses MutH to incise the nearest unmethylated GATC sequence. UvrD and an exonuclease generate a gap. This gap is filled by pol III and DNA ligase. The GATC sites are then methylated by Dam. Several human MMR proteins have been identified based on their homology to E. coli MMR proteins. These include human homologs of MutS and MutL. Although E. coli MutS and MutL proteins are homodimers, human MutS and MutL homologs are heterodimers. The role of hemimethylated dGATC sites as a signal for strand discrimination is not conserved from E. coli to human. Human MMR is presumed to be nick-directed in vivo, and is thought to discriminate daughter and template strands using a strand-specific nick.
